Oxidative phosphorylation in Actinomadura litoris

Class: Energy metabolism. Proteins placed by automatic annotation (unreviewed entries).

Member: cytochrome-c oxidase (EC 7.1.1.9). Genes: ctaD (GNZ18_04530, A0A7K1KV87), ctaD (GNZ18_21670, A0A7K1L4L3), ctaD (GNZ18_27605, A0A7K1L849)
  4 Fe(II)-[cytochrome c] + O2 + 8 H(+)(in) = 4 Fe(III)-[cytochrome c] + 2 H2O + 4 H(+)(out) [RHEA:11436]
